Target: Dynlt5
Organism: Mus musculus (translated from human by orthology)
Evidence: text mining, prediction, high-throughput screens or automatic expansion of pathway diagrams; not curated as such by hand
Identifier: Q9D5I4
Protein name: Dynein light chain Tctex-type 5

Text-mined or predicted regulation:
Transcription factors without a cited paper, each regulates transcription of Dynlt5: Ctcf, Fos [PAZAR, DoRothEA confidence D]; Runx1 [ARACNe-GTEx, PAZAR, DoRothEA confidence D]